Escherichia coli K-12 ER3475
============================

Carbohydrate-active enzymes of this genome, by CAZy family (locus or protein name [GenBank protein]).
Taxonomy ID: 83333
Lineage: cellular organisms; Bacteria; Pseudomonadati; Pseudomonadota; Gammaproteobacteria; Enterobacterales; Enterobacteriaceae; Escherichia; Escherichia coli
Glycoside Hydrolases (GH) in 46 proteins; GlycosylTransferases (GT) in 41 proteins; Carbohydrate Esterases (CE) in 5 proteins; Carbohydrate-Binding Modules (CBM) in 10 proteins

GH1
  SH07_17725 [AKD89510.1]
  SH07_18675 [AKD89516.1]
  SH07_00100 [AKD85202.1]
GH2
  SH07_05500 (LacZ) [AKD86180.1]
  SH07_19565 (EbgA) [AKD88761.1]
  SH07_12065 [AKD87395.1]
GH3
  SH07_09475 [AKD86915.1]
  SH07_14730 [AKD87880.1]
GH4
  SH07_12675 [AKD87508.1]
  SH07_22700 (fragment) [AKD89350.1]
  SH07_02175 [AKD85570.1]
GH8
  SH07_21850 [AKD89188.1]
GH13
  SH07_13690 [AKD87698.1]
  SH07_10465 [AKD87095.1]
  SH07_22095 (MalS) [AKD89233.1]
  SH07_02795 [AKD85686.1]
GH23
  SH07_09820 (EmtA) [AKD86979.1]
  SH07_16910 [AKD88291.1]
  SH07_18980 (MltC) [AKD88657.1]
  SH07_03675 [AKD85842.1]
GH23+CBM50+CBM50
  SH07_04795 (MltD) [AKD86050.1]
GH24
  SH07_11755 [AKD87337.1]
  SH07_06580 [AKD86384.1]
GH25
  SH07_14570 [AKD87850.1]
GH31
  SH07_00885 [AKD85338.1]
  SH07_22545 [AKD89321.1]
GH37
  SH07_21785 (TreF) [AKD89178.1]
  SH07_09840 (TreA) [AKD86982.1]
GH38
  SH07_07505 [AKD86554.1]
GH43+CBM91
  SH07_05125 [AKD86109.1]
GH63
  SH07_19585 [AKD88765.1]
GH65
  SH07_10500 [AKD87102.1]
GH73
  SH07_22090 [AKD89232.1]
  SH07_09345 (FlgJ) [AKD86889.1]
GH77
  SH07_21245 (MalQ) [AKD89077.1]
GH102
  SH07_18220 (MltA) [AKD88519.1]
GH103
  SH07_17650 [AKD88410.1]
GH186
  SH07_09180 (MdoG) [AKD86857.1]
  SH07_11075 (MdoD) [AKD87206.1]
GHnc
  SH07_18435 (fragment) [AKD88557.1]
  SH07_09425 [AKD86905.1]
GT2
  SH07_15875 [AKD88097.1]
  SH07_14335 [AKD87806.1]
  SH07_09040 [AKD86833.1]
  SH07_15385 [AKD88002.1]
  SH07_05590 [AKD86196.1]
  SH07_09185 [AKD89444.1]
  SH07_21860 (BcsA) [AKD89190.1]
  SH07_22340 [AKD89280.1]
  SH07_14355 [AKD87810.1]
GT4
  SH07_14220 [AKD87784.1]
  SH07_14310 [AKD87801.1]
  SH07_14280 [AKD87795.1]
  SH07_22405 [AKD89293.1]
  SH07_22420 [AKD89296.1]
GT5
  SH07_21305 (GlgA) [AKD89088.1]
GT8
  SH07_22400 [AKD89292.1]
  SH07_22395 [AKD89291.1]
GT9
  SH07_22425 [AKD89297.1]
  SH07_22365 [AKD89285.1]
  SH07_22370 [AKD89286.1]
  SH07_22380 [AKD89288.1]
GT19
  SH07_04645 (LpxB) [AKD86026.1]
GT20
  SH07_13530 [AKD87669.1]
GT26
  SH07_00465 [AKD85265.1]
GT28
  SH07_04185 (MurG) [AKD85937.1]
GT30
  SH07_22430 [AKD89298.1]
GT35
  SH07_21250 [AKD89078.1]
  SH07_21300 [AKD89087.1]
GT51
  SH07_21140 (MrcA) [AKD89057.1]
  SH07_16715 [AKD88254.1]
  SH07_04485 (MrcB) [AKD85994.1]
GT56
  SH07_00455 [AKD85263.1]
GT73
  SH07_22385 [AKD89289.1]
GT83
  SH07_15400 (ArnT) [AKD88005.1]
GT113
  SH07_14230 [AKD87786.1]
GT119
  SH07_07010 [AKD86465.1]
  SH07_04180 [AKD85936.1]
GT120
  SH07_00460 [AKD85264.1]
GT121
  SH07_22375 [AKD89287.1]
GT131
  SH07_14235 [AKD87787.1]
GTnc
  SH07_14345 [AKD87808.1]
CE4+GH153
  SH07_09045 (PgaB) [AKD86834.1]
CE8
  SH07_07725 [AKD86590.1]
CE9
  SH07_07205 (NagA) [AKD86497.1]
  SH07_19855 (fragment) [AKD88815.1]
CE11
  SH07_04215 (LpxC) [AKD85943.1]
CBM5+CBM5+CBM5+CBM5+CBM5+GH18
  SH07_20845 [AKD88999.1]
CBM34+GH13
  SH07_05800 [AKD86233.1]
CBM48+GH13
  SH07_21315 [AKD89090.1]
  SH07_21320 [AKD89091.1]
CBM50
  SH07_18490 [AKD88566.1]
  SH07_13340 [AKD87633.1]
  SH07_17450 [AKD88381.1]
  SH07_17860 (NlpD) [AKD88448.1]